A KEGG organism pathway
Organism: Rhodothermus marinus DSM 4252 (Prokaryotes > Bacteria > Rhodothermota > Rhodothermus)
The steps and any description are KEGG's general ones. This genome's genes are matched to them by orthology.

Reaction sequence 1 (genes listed for only part of it)
(1) D-Glyceraldehyde 3-phosphate + Pyruvate <=> 1-Deoxy-D-xylulose 5-phosphate. Reaction R05636. No gene is listed for this step.
(2) 1-Deoxy-D-xylulose 5-phosphate => 2-C-Methyl-D-erythritol 4-phosphate. 2-C-Methyl-D-erythritol 4-phosphate + NADP+ <=> 1-Deoxy-D-xylulose 5-phosphate + NADPH + H+ (R05688, EC 1.1.1.267). Catalysed by 1-deoxy-D-xylulose-5-phosphate reductoisomerase: Rmar_1962.
(3) 2-C-Methyl-D-erythritol 4-phosphate => 4-(Cytidine 5'-diphospho)-2-C-methyl-D-erythritol. 2-C-Methyl-D-erythritol 4-phosphate + CTP <=> 4-(Cytidine 5'-diphospho)-2-C-methyl-D-erythritol + Diphosphate (R05633, EC 2.7.7.60). Catalysed by 2-C-methyl-D-erythritol 4-phosphate cytidylyltransferase: Rmar_1098.
(4) 4-(Cytidine 5'-diphospho)-2-C-methyl-D-erythritol => 2-Phospho-4-(cytidine 5'-diphospho)-2-C-methyl-D-erythritol. 4-(Cytidine 5'-diphospho)-2-C-methyl-D-erythritol + ATP <=> 2-Phospho-4-(cytidine 5'-diphospho)-2-C-methyl-D-erythritol + ADP (R05634, EC 2.7.1.148). Catalysed by 4-diphosphocytidyl-2-C-methyl-D-erythritol kinase: Rmar_2623.
(5) 2-Phospho-4-(cytidine 5'-diphospho)-2-C-methyl-D-erythritol => 2-C-Methyl-D-erythritol 2,4-cyclodiphosphate. 2-Phospho-4-(cytidine 5'-diphospho)-2-C-methyl-D-erythritol <=> 2-C-Methyl-D-erythritol 2,4-cyclodiphosphate + CMP (R05637, EC 4.6.1.12). Catalysed by 2-C-methyl-D-erythritol 2,4-cyclodiphosphate synthase: Rmar_1099.
(6) 2-C-Methyl-D-erythritol 2,4-cyclodiphosphate => 1-Hydroxy-2-methyl-2-butenyl 4-diphosphate. 2-C-Methyl-D-erythritol 2,4-cyclodiphosphate + 2 Reduced ferredoxin <=> 1-Hydroxy-2-methyl-2-butenyl 4-diphosphate + H2O + 2 Oxidized ferredoxin (R08689, EC 1.17.7.1). Catalysed by (E)-4-hydroxy-3-methylbut-2-enyl-diphosphate synthase: Rmar_0278. Alternatively: 1-Hydroxy-2-methyl-2-butenyl 4-diphosphate + H2O + Oxidized flavodoxin <=> 2-C-Methyl-D-erythritol 2,4-cyclodiphosphate + Reduced flavodoxin (R10859, EC 1.17.7.3). Catalysed by (E)-4-hydroxy-3-methylbut-2-enyl-diphosphate synthase: Rmar_0278.
(7) 1-Hydroxy-2-methyl-2-butenyl 4-diphosphate => Isopentenyl diphosphate. 1-Hydroxy-2-methyl-2-butenyl 4-diphosphate + 2 Reduced ferredoxin + 2 H+ <=> Isopentenyl diphosphate + 2 Oxidized ferredoxin + H2O (R05884, EC 1.17.7.4). Catalysed by 4-hydroxy-3-methylbut-2-en-1-yl diphosphate reductase: Rmar_0711.
(8) Isopentenyl diphosphate <=> Dimethylallyl diphosphate. Reaction R01123. No gene is listed for this step.

Reaction sequence 2
(1) Dimethylallyl diphosphate + Isopentenyl diphosphate => Geranyl diphosphate. Dimethylallyl diphosphate + Isopentenyl diphosphate <=> Diphosphate + Geranyl diphosphate (R01658, EC 2.5.1.1). Catalysed by geranylgeranyl diphosphate synthase, type II: Rmar_1235.
(2) Geranyl diphosphate + Isopentenyl diphosphate => trans,trans-Farnesyl diphosphate. Geranyl diphosphate + Isopentenyl diphosphate <=> Diphosphate + trans,trans-Farnesyl diphosphate (R02003, EC 2.5.1.10). Catalysed by geranylgeranyl diphosphate synthase, type II: Rmar_1235.
(3) trans,trans-Farnesyl diphosphate + Isopentenyl diphosphate => Geranylgeranyl diphosphate. trans,trans-Farnesyl diphosphate + Isopentenyl diphosphate <=> Diphosphate + Geranylgeranyl diphosphate (R02061, EC 2.5.1.29). Catalysed by geranylgeranyl diphosphate synthase, type II: Rmar_1235.

Further reactions
- Acetyl-CoA <=> Acetoacetyl-CoA. 2 Acetyl-CoA <=> CoA + Acetoacetyl-CoA (R00238, EC 2.3.1.9). Catalysed by acetyl-CoA C-acetyltransferase: Rmar_1470, Rmar_1531.
- 1-Hydroxy-2-methyl-2-butenyl 4-diphosphate => Dimethylallyl diphosphate. Dimethylallyl diphosphate + 2 Oxidized ferredoxin + H2O <=> 1-Hydroxy-2-methyl-2-butenyl 4-diphosphate + 2 Reduced ferredoxin + 2 H+ (R08210, EC 1.17.7.4). Catalysed by 4-hydroxy-3-methylbut-2-en-1-yl diphosphate reductase: Rmar_0711.
- trans,trans-Farnesyl diphosphate => di-trans,poly-cis-Undecaprenyl diphosphate. trans,trans-Farnesyl diphosphate + 8 Isopentenyl diphosphate <=> di-trans,poly-cis-Undecaprenyl diphosphate + 8 Diphosphate (R06447, EC 2.5.1.31). Catalysed by undecaprenyl diphosphate synthase: Rmar_1960.
- trans,trans-Farnesyl diphosphate => all-trans-Octaprenyl diphosphate. trans,trans-Farnesyl diphosphate + 5 Isopentenyl diphosphate <=> all-trans-Octaprenyl diphosphate + 5 Diphosphate (R09248, EC 2.5.1.90). Catalysed by octaprenyl-diphosphate synthase: Rmar_1909.

This pathway is Terpenoid backbone biosynthesis - Rhodothermus marinus DSM 4252.
KEGG pathway rmr00900
Class: Metabolism > Metabolism of terpenoids and polyketides
